glycolysis II (from fructose-6P)

Organism: Populus trichocarpa
Source: PoplarCyc Gramene table (computationally predicted pathway/genome database)

Reaction steps:
1. β-D-fructofuranose 1,6-bisphosphate + H2O => β-D-fructofuranose 6-phosphate + phosphate (EC 3.1.3.11; F16BDEPHOS-RXN; location: periplasm (sensu Gram-negative Bacteria), cytosol)
   enzyme: fructose-bisphosphatase, encoded by GDPS-46716, GDPS-51180, GDPS-52145, GDPS-51672, GDPS-51407, GDPS-49427
   follows step 2
2. ATP + β-D-fructofuranose 6-phosphate => H+ + ADP + β-D-fructofuranose 1,6-bisphosphate (EC 2.7.1.11; 6PFRUCTPHOS-RXN)
   enzyme: 6-phosphofructokinase, encoded by GDPS-50120, GDPS-48976, GDPS-53787, GDPS-48910, GDPS-49637, GDPS-49730, GDPS-49636, GDPS-48232
3. β-D-fructofuranose 1,6-bisphosphate <=> glycerone phosphate + D-glyceraldehyde 3-phosphate (EC 4.1.2.13; F16ALDOLASE-RXN)
   enzyme: fructose-bisphosphate aldolase, encoded by GDPS-51317, GDPS-52776, GDPS-49105, GDPS-51328, GDPS-51521, GDPS-47324, GDPS-47826, GDPS-49315, GDPS-53534, GDPS-51831
4. glycerone phosphate <=> D-glyceraldehyde 3-phosphate (EC 5.3.1.1; TRIOSEPISOMERIZATION-RXN)
   enzyme: triose-phosphate isomerase, encoded by GDPS-52329, GDPS-52940, GDPS-51245, GDPS-49229, GDPS-46993, GDPS-46452, GDPS-47486
5. D-glyceraldehyde 3-phosphate + phosphate + NAD+ <=> H+ + 3-phospho-D-glyceroyl phosphate + NADH (EC 1.2.1.12; GAPOXNPHOSPHN-RXN)
   enzyme: glyceraldehyde-3-phosphate dehydrogenase (phosphorylating), encoded by GDPS-53563, GDPS-53910, GDPS-46468, GDPS-51144, GDPS-47113, GDPS-52988, GDPS-47668, GDPS-53493, GDPS-46470
   follows step 3
6. 3-phospho-D-glyceroyl phosphate + ADP <=> 3-phospho-D-glycerate + ATP (EC 2.7.2.3; PHOSGLYPHOS-RXN)
   enzyme: phosphoglycerate kinase, encoded by GDPS-47418, GDPS-45471, GDPS-52726, GDPS-52721, GDPS-47056
7. 3-phospho-D-glycerate <=> 2-phospho-D-glycerate (EC 5.4.2.11; RXN-15513)
   no enzyme is linked to this step in the database
8. 3-phospho-D-glycerate <=> 2-phospho-D-glycerate (EC 5.4.2.12; 3PGAREARR-RXN)
   enzyme: phosphoglycerate mutase, encoded by GDPS-52333, GDPS-47779, GDPS-47780, GDPS-52542, GDPS-53138, GDPS-49096, GDPS-53324, GDPS-51001, GDPS-48853, GDPS-53070, GDPS-48071, GDPS-49701, GDPS-48852
   follows step 6
9. 2-phospho-D-glycerate <=> phosphoenolpyruvate + H2O (EC 4.2.1.11; 2PGADEHYDRAT-RXN)
   enzyme: phosphopyruvate hydratase, encoded by GDPS-49400, GDPS-49399, GDPS-49888, GDPS-52274, GDPS-52678, GDPS-49686
   follows step 7
10. H+ + phosphoenolpyruvate + ADP => pyruvate + ATP (EC 2.7.1.40; PEPDEPHOS-RXN)
   enzyme: pyruvate kinase, encoded by GDPS-52980, GDPS-48541, GDPS-48546, GDPS-49439, GDPS-48269, GDPS-52234, GDPS-48539, GDPS-46034, GDPS-48545, GDPS-48544, GDPS-45712, GDPS-54010, GDPS-53003, GDPS-47251, GDPS-49045, GDPS-48543, GDPS-46597, GDPS-46383, GDPS-48540, GDPS-51015, GDPS-52138, GDPS-46802, GDPS-48542, GDPS-46261
   follows step 11
11. H2O + pyruvate + ATP <=> 2 H+ + phosphate + phosphoenolpyruvate + AMP (EC 2.7.9.2; PEPSYNTH-RXN)
   no enzyme is linked to this step in the database

Genes (88): GDPS-46716, GDPS-51180, GDPS-52145, GDPS-51672, GDPS-51407, GDPS-49427, GDPS-50120, GDPS-48976, GDPS-53787, GDPS-48910, GDPS-49637, GDPS-49730, GDPS-49636, GDPS-48232, GDPS-51317, GDPS-52776, GDPS-49105, GDPS-51328, GDPS-51521, GDPS-47324, GDPS-47826, GDPS-49315, GDPS-53534, GDPS-51831, GDPS-52329, GDPS-52940, GDPS-51245, GDPS-49229, GDPS-46993, GDPS-46452, GDPS-47486, GDPS-53563, GDPS-53910, GDPS-46468, GDPS-51144, GDPS-47113, GDPS-52988, GDPS-47668, GDPS-53493, GDPS-46470, GDPS-47418, GDPS-45471, GDPS-52726, GDPS-52721, GDPS-47056, GDPS-52333, GDPS-47779, GDPS-47780, GDPS-52542, GDPS-53138, GDPS-49096, GDPS-53324, GDPS-51001, GDPS-48853, GDPS-53070, GDPS-48071, GDPS-49701, GDPS-48852, GDPS-49400, GDPS-49399, GDPS-49888, GDPS-52274, GDPS-52678, GDPS-49686, GDPS-52980, GDPS-48541, GDPS-48546, GDPS-49439, GDPS-48269, GDPS-52234, GDPS-48539, GDPS-46034, GDPS-48545, GDPS-48544, GDPS-45712, GDPS-54010, GDPS-53003, GDPS-47251, GDPS-49045, GDPS-48543, GDPS-46597, GDPS-46383, GDPS-48540, GDPS-51015, GDPS-52138, GDPS-46802, GDPS-48542, GDPS-46261

Identifier: PWY-5484
Pathway class: Glycolysis
Linked pathways: β-D-glucose 6-phosphate -> an [HPr protein]-Nπ-phospho-L-histidine [in] + D-glucopyranose [out] => D-glucopyranose 6-phosphate [in] + an [HPr]-L-histidine [in]; pyruvate -> acetyl-CoA biosynthesis I (pyruvate dehydrogenase complex) -> Amino Acid Biosynthesis; β-D-fructofuranose 6-phosphate -> D-allose degradation -> D-mannose degradation -> D-sorbitol degradation II
Evidence in the reference record: experimental

Summary (from the reference record of this pathway):
General Background Glycolysis, which was first studied as a pathway for the utilization of glucose, is one of the components of central metabolism, the other two being the pentose phosphate pathway and the TCA cycle. As such, its functioning is essential under all conditions of growth because it produces six (β-D-glucose-6-phosphate, D-fructose-6-phosphate, dihydroxyacetone phosphate, 3-phospho-D-glycerate, phosphoenolpyruvate, and pyruvate) of the 13 precursor metabolites that are the starting materials for the biosynthesis of building blocks for macromolecules and other needed small molecules. Glycolysis can be found, if at least in part, in all organisms. Glycolysis has evolved to fulfill two essential functions: i) it oxidizes hexoses to generate ATP, reductants and pyruvate, and ii) being an amphibolic pathway (pathway that involves both catabolism and anabolism), it can reversibly produce hexoses from various low-molecular weight molecules. Because various degradation pathways feed into glycolysis at many different points, glycolysis or portions of it run in the forward or reverse direction, depending on the carbon source being utilized, in order to satisfy the cell's need for precursor metabolites and energy. This switching of direction is possible because all but two of the enzymatic reactions comprising glycolysis are reversible, and the conversions catalyzed by the two exceptions are rendered functionally reversible by other enzymes (fructose-1,6-bisphosphatase and phosphoenolpyruvate synthetase) that catalyze different irreversible reactions flowing in the opposite direction. About This Pathway The standard glycolysis pathway (glycolysis I) depicts the sugar input into the pathway as glucose. However, the glycolysis pathway is utilized for the degradation of many different types of sugars. This partial depiction of the glycolysis pathway is used with substrates other than glucose, such as D-allose, L-sorbose, D-mannitol, D-sorbitol, D-mannose and sucrose, which are processed into D-fructose-6-phosphate. D-fructose-6-phosphate enters glycolysis and is processed to the end product pyruvate, which is often fermented further into fermentation products such as ethanol, lactate and acetate.
